# CCNT2
Organism: Homo sapiens
Modification: phosphorylation
Evidence: text mining, prediction, high-throughput screens or automatic expansion of pathway diagrams; not curated as such by hand; the effect may be indirect
Protein name: Cyclin-T2

Proteins and sites reported downstream:
- MYOD1: Ser37 [REACH; PMID 32903585]